Organism: Kitasatospora cineracea. Proteins placed by automatic annotation (unreviewed entries).

Sub-pathway: (R)-pantoate from 3-methyl-2-oxobutanoate
Step 1 of 2: 3-methyl-2-oxobutanoate hydroxymethyltransferase (EC 2.1.2.11). Genes: panB (EDD38_3428, A0A3N4RVJ8)
  (6R)-5,10-methylene-5,6,7,8-tetrahydrofolate + 3-methyl-2-oxobutanoate + H2O = 2-dehydropantoate + (6S)-5,6,7,8-tetrahydrofolate [RHEA:11824]
Step 2 of 2: 2-dehydropantoate 2-reductase (EC 1.1.1.169). Genes: EDD38_2118 (A0A3N4RLZ1), EDD38_5302 (A0A3N4S0T2)
  (R)-pantoate + NADP(+) = 2-dehydropantoate + NADPH + H(+) [RHEA:16233]

Sub-pathway: beta-alanine from L-aspartate
Step 1 of 1: aspartate 1-decarboxylase (EC 4.1.1.11). Genes: panD (EDD38_2389, A0A3N4RSJ5)
  L-aspartate + H(+) = beta-alanine + CO2 [RHEA:19497]

Sub-pathway: (R)-pantothenate from (R)-pantoate and beta-alanine
Step 1 of 1: pantoate--beta-alanine ligase (AMP-forming) (EC 6.3.2.1). Genes: panC (EDD38_2390, A0A3N4S5N7)
  (R)-pantoate + beta-alanine + ATP = (R)-pantothenate + AMP + diphosphate + H(+) [RHEA:10912]

Pathway: (R)-pantothenate biosynthesis (cofactor biosynthesis) in Kitasatospora cineracea.
